7,8-dihydroneopterin triphosphate biosynthesis in Chryseobacterium geocarposphaerae

Class: Cofactor biosynthesis. Proteins placed by automatic annotation (unreviewed entries).

Sub-pathway: 7,8-dihydroneopterin triphosphate from GTP
Step 1 of 1: GTP cyclohydrolase I (EC 3.5.4.16). Genes: folE (CLV73_2455, A0A2M9C136)
  GTP + H2O = 7,8-dihydroneopterin 3'-triphosphate + formate + H(+) [RHEA:17473]
